Thiamine diphosphate biosynthesis in Algoriphagus locisalis

Class: Cofactor biosynthesis. Proteins placed by automatic annotation (unreviewed entries).

Sub-pathway: thiamine diphosphate from thiamine phosphate
Step 1 of 1: thiamine-phosphate kinase (EC 2.7.4.16). Genes: thiL (SAMN04489724_4471, A0A1I7DVP2)
  thiamine phosphate + ATP = thiamine diphosphate + ADP [RHEA:15913]
